16S rRNA modification in Bifidobacterium longum sub infantis ATCC 15697

Genome GCF_000020425.1 (Actinomycetota); 10 of 16 orthologous groups present.

- RsmA, 16S rRNA A1518 and A1519 N6-dimethyltransferase RsmA/KsgA/DIM1 (COG0030; EC 2.1.1.182): BLON_RS12890 (WP_007051794.1, 307 aa)
  adenosine(1518)/adenosine(1519) in 16S rRNA + 4 S-adenosyl-L-methionine = N(6)-dimethyladenosine(1518)/N(6)-dimethyladenosine(1519) in 16S rRNA + 4 S-adenosyl-L-homocysteine + 4 H(+)
- RsmC, 16S rRNA G1207 or 23S rRNA G1835 methylase RsmC/RlmG (COG2813; EC 2.1.1.172;EC 2.1.1.174): BLON_RS04265 (WP_012577213.1, 218 aa)
  guanosine(1207) in 16S rRNA + S-adenosyl-L-methionine = N(2)-methylguanosine(1207) in 16S rRNA + S-adenosyl-L-homocysteine + H(+); guanosine(1835) in 23S rRNA + S-adenosyl-L-methionine = N(2)-methylguanosine(1835) in 23S rRNA + S-adenosyl-L-homocysteine + H(+)
- RsmD, 16S rRNA G966 N2-methylase RsmD (COG0742; EC 2.1.1.171): BLON_RS01820 (WP_012576780.1, 203 aa)
  guanosine(966) in 16S rRNA + S-adenosyl-L-methionine = N(2)-methylguanosine(966) in 16S rRNA + S-adenosyl-L-homocysteine + H(+)
- RsmE, 16S rRNA U1498 N3-methylase RsmE (COG1385; EC 2.1.1.193): BLON_RS08225 (WP_012577901.1, 265 aa)
  uridine(1498) in 16S rRNA + S-adenosyl-L-methionine = N(3)-methyluridine(1498) in 16S rRNA + S-adenosyl-L-homocysteine + H(+)
- RsmG, 16S rRNA G527 N7-methylase RsmG (COG0357; EC 2.1.1.170): BLON_RS12940 (WP_014485222.1, 221 aa)
  guanosine(527) in 16S rRNA + S-adenosyl-L-methionine = N(7)-methylguanosine(527) in 16S rRNA + S-adenosyl-L-homocysteine
- RmsH, 16S rRNA C1402 N4-methylase RsmH (COG0275; EC 2.1.1.199): BLON_RS04315 (WP_012577223.1, 359 aa)
  cytidine(1402) in 16S rRNA + S-adenosyl-L-methionine = N(4)-methylcytidine(1402) in 16S rRNA + S-adenosyl-L-homocysteine + H(+)
- RsmI, 16S rRNA C1402 (ribose-2'-O) methylase RsmI (COG0313; EC 2.1.1.198): BLON_RS12560 (WP_041982173.1, 336 aa)
  cytidine(1402) in 16S rRNA + S-adenosyl-L-methionine = 2'-O-methylcytidine(1402) in 16S rRNA + S-adenosyl-L-homocysteine + H(+)
- RimM, 16S rRNA maturation factor RimM (COG0806): BLON_RS01970 (WP_012576805.1, 204 aa)
- RsuA, 16S rRNA U516 or 23S rRNA U2605 pseudouridylate synthase RsuA (COG1187; EC 5.4.99.19): BLON_RS05920 (WP_012577513.1, 256 aa)
  uridine(516) in 16S rRNA = pseudouridine(516) in 16S rRNA
- YbeY, 16S rRNA maturation RNase YbeY (COG0319): BLON_RS08210 (WP_012577899.1, 182 aa)
Not found in this genome: RsmB (COG0144), IMP4 (COG2136), Nop10 (COG2260), Tsr3 (COG2042), GAR1 (COG3277), RlmE (COG0293)
